L-tryptophan degradation VI (via tryptamine)

Organism: Tarenaya hassleriana
Source: SpiderflowerCyc enzyme list, placed on PMN pathways by enzyme name (computationally predicted pathway/genome database)

Reactions in order:
1. L-tryptophan + H+ => tryptamine + CO2 (EC 4.1.1.28, 4.1.1.105; AROMATIC-L-AMINO-ACID-DECARBOXYLASE-RXN)
   no enzyme is linked to this step in the database
2. tryptamine + H2O + dioxygen => ammonium + (indol-3-yl)acetaldehyde + hydrogen peroxide (EC 1.4.3.4; RXN-1401)
   no enzyme is linked to this step in the database
3. (indol-3-yl)acetaldehyde + dioxygen + H2O => H+ + (indol-3-yl)acetate + hydrogen peroxide (EC 1.2.3.7; INDOLE-3-ACETALDEHYDE-OXIDASE-RXN)
   enzyme: (indol-3-yl)acetaldehyde:oxygen oxidoreductase, encoded by LOC104799592, LOC104799593, LOC104800497, LOC104800498

Genes (4): LOC104799592, LOC104799593, LOC104800497, LOC104800498

Identifier: PWY-3181
Pathway class: Alkaloid Biosynthesis; Nitrogen-Containing Secondary Compound Biosynthesis; L-tryptophan Degradation
Linked pathways: tryptamine -> tryptamine + secologanin <=> 3-α(S)-strictosidine + H2O
Evidence in the reference record: experimental
References: PMID 4036551

Summary (from the reference record of this pathway):
Tryptamine is an important molecule in eukaryotes. In mammals, tryptamine is an endogenous neuroactive metabolite of tryptophan, with behavioral, physiological and pharmacological effects [PMID 8098507]. In plants, tryptamine is a merging point of primary and secondary metabolism. Tryptamine, which is derived from tryptophan by the action of tryptophan decarboxylase, provides the indole unit of monoterpenoid-indole and derived alkaloids, many of which are psychoactive [PMID 8868227, 9490777]. Tryptophan decarboxylase has been cloned from Catharanthus roseus, and overexpressed in Nicotiana tabacum; it resulted in high tryptamine levels, and resistance to whitefly [PMID 12228625]. The pathway is widely spread in plants and fungi [PMID 8868227], but little information is available about tryptamine in bacterial metabolism. Mitoma and Udenfriend [PMID 14423022] have demonstrated that strains of Streptococcus faecalis possess tryptophan decarboxylase activity, transforming tryptophan to tryptamine. However, since their enzyme preparation also had tyrosine and phenylalanine decarboxylase activity, and taking into account the very high Km that enzyme had for tryptophan (13 mM), they were not sure whether tryptophan decarboxylation in that organism was a result of a distinct enzyme or an activity of aromatic L-amino acid decarboxylase (EC 4.1.1.28). Perley and Stowe [PMID 4960870] demonstrated production of tryptamine from tryptophan by Bacillus cereus strain KVT. The enzyme required pyridoxal phosphate as a cofactor, and had an optimum pH of 8.0. Buki et al [PMID 4036551] isolated and partially purified a tryptophan decarboxylase from another Bacillus strain. Nakazawa et al detected an aromatic L-amino acid decarboxylase in several bacterial species, which was highly active against tryptophan, forming tryptamine [PMID 4441405]. The highest activity was detected in several Micrococcus species. The carboxylase was produced constitutively, but was repressed by high concentrations of tryptamine. It has been suggested that the soil bacterium Azospirillum brasilense, which lives in association with the roots of grasses and cereals, possesses a pathway for the production of IAA from tryptophan via tryptamine [PMID 11129057]. The organism was able to convert tryptamine, which was added to the growth medium, to IAA, but no enzyme has been identified.
